GDP-L-fucose biosynthesis via de novo pathway in Papilio xuthus

Class: Nucleotide-sugar biosynthesis. Proteins placed by automatic annotation (unreviewed entries).

Other members. Genes: RR46_00389 (A0A0N1I645), RR46_14424 (A0A194PIK5), RR46_01753 (A0A194QG44)
